Lipoprotein biosynthesis (N-acyl transfer) in Kribbella antibiotica

Class: Protein modification. Proteins placed by automatic annotation (unreviewed entries).

Member: apolipoprotein N-acyltransferase (EC 2.3.1.269). Genes: lnt (E1263_05735, A0A4R4ZS51)
  N-terminal S-1,2-diacyl-sn-glyceryl-L-cysteinyl-[lipoprotein] + a glycerophospholipid = N-acyl-S-1,2-diacyl-sn-glyceryl-L-cysteinyl-[lipoprotein] + a 2-acyl-sn-glycero-3-phospholipid + H(+) [RHEA:48228]
